A KEGG organism pathway
Organism: Halorarum salinum (Prokaryotes > Archaea > Methanobacteriota > Halorarum)
Derived from the reference map by orthology, which does not show that the pathway is active here.
Only part of this genome's gene assignments is listed here.

Reactions
* (2S,4S)-4-Hydroxy-2,3,4,5-tetrahydrodipicolinate => 2,3,4,5-Tetrahydrodipicolinate. 2,3,4,5-Tetrahydrodipicolinate + NAD+ + H2O <=> (2S,4S)-4-Hydroxy-2,3,4,5-tetrahydrodipicolinate + NADH + H+ (R04198, EC 1.17.1.8). Catalysed by 4-hydroxy-tetrahydrodipicolinate reductase: dapB (HUG12_14975).
* (2S,4S)-4-Hydroxy-2,3,4,5-tetrahydrodipicolinate => 2,3,4,5-Tetrahydrodipicolinate. 2,3,4,5-Tetrahydrodipicolinate + NADP+ + H2O <=> (2S,4S)-4-Hydroxy-2,3,4,5-tetrahydrodipicolinate + NADPH + H+ (R04199, EC 1.17.1.8). Catalysed by 4-hydroxy-tetrahydrodipicolinate reductase: dapB.

Other genes on the map
* asd (HUG12_13555): aspartate-semialdehyde dehydrogenase [K00133; EC 1.2.1.11]

Name of this pathway: Monobactam biosynthesis - Halorarum salinum
KEGG pathway halu00261
Class: Metabolism > Biosynthesis of other secondary metabolites
